ADP-L-glycero-beta-D-manno-heptose biosynthesis in Larkinella humicola

Class: Nucleotide-sugar biosynthesis. Proteins placed by automatic annotation (unreviewed entries).

Sub-pathway: ADP-L-glycero-beta-D-manno-heptose from D-glycero-beta-D-manno-heptose 7-phosphate
Step 4 of 4: ADP-glyceromanno-heptose 6-epimerase (EC 5.1.3.20). Genes: rfaD (F0P93_05025, A0A5N1JR42)
  ADP-D-glycero-beta-D-manno-heptose = ADP-L-glycero-beta-D-manno-heptose [RHEA:17577]
